Nucb1
Organism: Mus musculus (translated from human by orthology)
Modification: phosphorylation
Evidence: text mining, prediction, high-throughput screens or automatic expansion of pathway diagrams; not curated as such by hand; the effect may be indirect
Protein name: Nucleobindin-1

Proteins and sites reported downstream:
Akt1: Ser473 [Sparser; PMID 32948740]